Cell cycle organisation > cell cycle control > cyclin-dependent regulation > cyclin-dependent protein kinase complex > catalytic component CDKE
Sorghum bicolor, MapMan bin assignment (PLAZA 5.0)

Identifier: 13.1.1.2.5
Parent bin: Cell cycle organisation > cell cycle control > cyclin-dependent regulation > cyclin-dependent protein kinase complex

Genes assigned to this bin (1):
- LOC8086278 (cyclin-dependent kinase E-1)
